Signaling by ERBB2

Organism: Xenopus tropicalis
Source: Reactome R-XTR-1227986; GO: ERBB2 signaling pathway (GO:0038128)

Inferred computationally, by protein orthology, from the curated human pathway; names of forms and residue numbers follow that pathway's proteins.

Parent pathway: Signaling by Receptor Tyrosine Kinases
Child pathways:
- SHC1 events in ERBB2 signaling
- PI3K events in ERBB2 signaling
- Downregulation of ERBB2 signaling
- GRB2 events in ERBB2 signaling

Participating genes (sub-pathways included) (6): gab1, grb2, pik3ca, pik3r1, ptpn18, sos1